Pathway: Butanoate metabolism - Pseudophryne corroboree (corroboree frog)
KEGG pathway pcob00650
Organism: Pseudophryne corroboree (corroboree frog) (Eukaryotes > Animals > Amphibians > Anura)
Genes are placed on KEGG's reference pathway by orthology. The organism may not use every step.
Class: Metabolism > Carbohydrate metabolism

## GABA (gamma-Aminobutyrate) shunt (module M00027, complete in this genome)
Step 1: L-Glutamate => 4-Aminobutanoate. L-Glutamate <=> 4-Aminobutanoate + CO2 (R00261, EC 4.1.1.15). Catalysed by glutamate decarboxylase: GAD2 (134927341), GAD1 (134944700).
Step 2: 4-Aminobutanoate <=> Succinate semialdehyde. 4-Aminobutanoate + 2-Oxoglutarate <=> Succinate semialdehyde + L-Glutamate (R01648, EC 2.6.1.19). Catalysed by 4-aminobutyrate aminotransferase / (S)-3-amino-2-methylpropionate transaminase: ABAT (134945152).
Step 3: Succinate semialdehyde => Succinate. Succinate semialdehyde + NAD+ + H2O <=> Succinate + NADH + H+ (R00713, EC 1.2.1.24). Catalysed by succinate-semialdehyde dehydrogenase: ALDH5A1 (134928038).

## Ketone body biosynthesis, acetyl-CoA => acetoacetate/3-hydroxybutyrate/acetone (module M00088, partly present)
Step 1: Acetyl-CoA <=> Acetoacetyl-CoA. 2 Acetyl-CoA <=> CoA + Acetoacetyl-CoA (R00238, EC 2.3.1.9). Catalysed by acetyl-CoA C-acetyltransferase: ACAT2 (134910139), ACAT1 (135001776).
Step 2: Acetoacetyl-CoA + Acetyl-CoA => (S)-3-Hydroxy-3-methylglutaryl-CoA. (S)-3-Hydroxy-3-methylglutaryl-CoA + CoA <=> Acetyl-CoA + H2O + Acetoacetyl-CoA (R01978, EC 2.3.3.10). Catalysed by hydroxymethylglutaryl-CoA synthase: HMGCS1 (135056461).
Step 3: (S)-3-Hydroxy-3-methylglutaryl-CoA => Acetoacetate + Acetyl-CoA. (S)-3-Hydroxy-3-methylglutaryl-CoA <=> Acetyl-CoA + Acetoacetate (R01360, EC 4.1.3.4). Catalysed by hydroxymethylglutaryl-CoA lyase: 134932302.
Step 4: Acetoacetate <=> (R)-3-Hydroxybutanoate. (R)-3-Hydroxybutanoate + NAD+ <=> Acetoacetate + NADH + H+ (R01361, EC 1.1.1.30). Catalysed by 3-hydroxybutyrate dehydrogenase: BDH1 (134909480).
Step 5: From the product of step 3: Acetoacetate => Acetone. Reaction R01366. No gene is listed for this step.

## Further reactions
* Acetoacetate <=> Acetoacetyl-CoA. Succinyl-CoA + Acetoacetate <=> Succinate + Acetoacetyl-CoA (R00410, EC 2.8.3.5). Catalysed by 3-oxoacid CoA-transferase: OXCT1 (135056385).
* Acetoacetate => Acetoacetyl-CoA. ATP + Acetoacetate + CoA <=> AMP + Diphosphate + Acetoacetyl-CoA (R01357, EC 6.2.1.16). Catalysed by acetoacetyl-CoA synthetase: AACS (135068510).
* Butanoyl-CoA => Crotonoyl-CoA. Butanoyl-CoA + FAD <=> FADH2 + Crotonoyl-CoA (R01175, EC 1.3.8.1). Catalysed by butyryl-CoA dehydrogenase: ACADS (134885905).
* Butanoic acid => Butanoyl-CoA. ATP + Butanoic acid + CoA <=> AMP + Diphosphate + Butanoyl-CoA (R01176, EC 6.2.1.2). Catalysed by medium-chain acyl-CoA synthetase: ACSM3 (134945260).
* Crotonoyl-CoA <=> (S)-3-Hydroxybutanoyl-CoA. (S)-3-Hydroxybutanoyl-CoA <=> Crotonoyl-CoA + H2O (R03026, EC 4.2.1.17). Catalysed by enoyl-CoA hydratase: ECHS1 (135055039); enoyl-CoA hydratase / 3-hydroxyacyl-CoA dehydrogenase / 3,2-trans-enoyl-CoA isomerase: EHHADH (134944434); enoyl-CoA hydratase / long-chain 3-hydroxyacyl-CoA dehydrogenase: HADHA (134908824).
* (S)-3-Hydroxybutanoyl-CoA <=> Acetoacetyl-CoA. (S)-3-Hydroxybutanoyl-CoA + NAD+ <=> Acetoacetyl-CoA + NADH + H+ (R01975, EC 1.1.1.35). Catalysed by 3-hydroxyacyl-CoA dehydrogenase: HADH (134910762); enoyl-CoA hydratase / 3-hydroxyacyl-CoA dehydrogenase / 3,2-trans-enoyl-CoA isomerase: EHHADH.
* 2-Oxoglutarate => 2-Hydroxyglutarate. 2-Hydroxyglutarate + FAD <=> 2-Oxoglutarate + FADH2 (R03534, EC 1.1.99.2). Catalysed by 2-hydroxyglutarate dehydrogenase: L2HGDH (134980692).

## Modules complete in this genome
* GABA (gamma-Aminobutyrate) shunt (M00027)
